Aromatic Compounds Degradation, B Ketoadipate pathway in Citreimonas salinaria DSM 26880
Subsystem of EMBL GEMs Citreimonas salinaria DSM 26880, a genome-scale metabolic model of Citreimonas salinaria DSM 26880. It holds 16 reactions and 10 genes.
The model file names no subsystems; reactions are grouped by the subsystem or pathway that their identifiers have in BiGG, VMH, KEGG or MetaCyc, so a group may be only a fragment of its pathway.

reaction | equation | compartment | EC | gene rule | PMID
4-Coumarate:Coa Ligase (AMP-Forming) | ATP + Coenzyme A + Trans 4 Hydroxycinnamate => AMP + Diphosphate + P coumaroyl CoA C30H38N7O18P3S1 | cytosol | 6.2.1.12 | WP_089884068.1 | -
Enoyl CoA hydratasealdolase | H2O + P coumaroyl CoA C30H38N7O18P3S1 => Acetyl-CoA + 4-Hydroxybenzaldehyde | cytosol | - | - | -
4 hydroxybenzoate NADPHoxygen oxidoreductase  3 hydroxylating | 4-Hydroxybenzoate + H+ + Nicotinamide adenine dinucleotide phosphate - reduced + O2 => H2O + Nicotinamide adenine dinucleotide phosphate + 3,4-Dihydroxybenzoate | cytosol | 1.14.13.33 | WP_089877785.1 | -
Protocatechuate 3 4 dioxygenase | O2 + 3,4-Dihydroxybenzoate => 2 H+ + Cis,cis-Butadiene-1,2,4-tricarboxylate | cytosol | 1.13.11.3 | WP_089882572.1 and WP_089882896.1 | -
MUCCY kt | H+ + Cis,cis-Butadiene-1,2,4-tricarboxylate => 4-Carboxymuconolactone | cytosol | 5.5.1.2 | WP_089882570.1 | -
4CMLCL kt | H+ + 4-Carboxymuconolactone => CO2 + 5-Oxo-4,5-dihydrofuran-2-acetate | cytosol | 4.1.1.44 | WP_089882575.1 | -
3-oxoadipate enol-lactone hydrolase | H2O + 5-Oxo-4,5-dihydrofuran-2-acetate => H+ + 3-Oxoadipate | cytosol | 3.1.1.24 | WP_089882745.1 or WP_089886348.1 | -
3-oxoadipate CoA-transferase | Succinyl-CoA + 3-Oxoadipate => 3-Oxoadipyl-CoA + Succinate | cytosol | 2.8.3.6 | - | -
Feruloyl coenzyme A synthetase  AMP forming | ATP + Coenzyme A + 3,4-Dihydroxy-trans-cinnamate => AMP + Diphosphate + Caffeoyl-CoA | cytosol | 6.2.1.12 | WP_089884068.1 | -
Enoyl CoA hydratasealdolase | H2O + Caffeoyl-CoA => Acetyl-CoA + 3,4-dihydroxybenzaldehyde | cytosol | - | - | -
VNDH 3 | H2O + Nicotinamide adenine dinucleotide + 3,4-dihydroxybenzaldehyde => 2 H+ + Nicotinamide adenine dinucleotide - reduced + 3,4-Dihydroxybenzoate | cytosol | - | WP_089884163.1 | -
Dehydroshikimate dehydratase | 3-Dehydroshikimate => H2O + 3,4-Dihydroxybenzoate | cytosol | 4.2.1.118 | WP_089880344.1 | -
Feruloyl coenzyme A synthetase  AMP forming | ATP + Coenzyme A + Ferulate => AMP + Diphosphate + Feruloyl-CoA | cytosol | 6.2.1.34 | WP_089884068.1 | -
Enoyl coa hydratasealdolase | H2O + Feruloyl-CoA => Acetyl-CoA + Vanillin | cytosol | 4.1.2.41 | - | -
VanillinNAD oxidoreductase | H2O + Nicotinamide adenine dinucleotide + Vanillin => 2 H+ + Nicotinamide adenine dinucleotide - reduced + Vanillate | cytosol | 1.2.1.67 | WP_089884163.1 | -
Vanillateoxygen oxidoreductase  demethylating | H+ + Nicotinamide adenine dinucleotide - reduced + O2 + Vanillate => Formaldehyde + H2O + Nicotinamide adenine dinucleotide + 3,4-Dihydroxybenzoate | cytosol | 1.14.13.82 | - | -